# Frmpd3
Organism: Rattus norvegicus (translated from human by orthology)
Identifier: A0A8I5ZZJ0

Regulation collected from pathway and interaction resources:
A0A0G2JSI8 regulates transcription of Frmpd3 [HTRIdb; PMID 20610535]